Pathway: C5-Branched dibasic acid metabolism - Chromohalobacter canadensis
KEGG pathway ccag00660
Organism: Chromohalobacter canadensis (Prokaryotes > Bacteria > other Gammaproteobacteria > Chromohalobacter)
Projected from a reference pathway through KEGG orthologs, so not all of it need apply to this organism.
Class: Metabolism > Carbohydrate metabolism

[Isoleucine biosynthesis, pyruvate => 2-oxobutanoate (module M00535, partly present)]
1. Pyruvate => (R)-2-Methylmalate. Reaction R07399. No gene is listed for this step.
2. (R)-2-Methylmalate <=> 2-Methylmaleate. (R)-2-Methylmalate <=> 2-Methylmaleate + H2O (R03896, EC 4.2.1.35). Catalysed by 3-isopropylmalate/(R)-2-methylmalate dehydratase large subunit: leuC (SR908_03020); 3-isopropylmalate/(R)-2-methylmalate dehydratase small subunit: leuD (SR908_03015).
3. 2-Methylmaleate <=> D-erythro-3-Methylmalate. 2-Methylmaleate + H2O <=> D-erythro-3-Methylmalate (R03898, EC 4.2.1.35). Catalysed by 3-isopropylmalate/(R)-2-methylmalate dehydratase large subunit: leuC; 3-isopropylmalate/(R)-2-methylmalate dehydratase small subunit: leuD.
4. D-erythro-3-Methylmalate <=> 2-Oxobutanoate. 2-Oxobutanoate + CO2 + NADH + H+ <=> D-erythro-3-Methylmalate + NAD+ (R00994, EC 1.1.1.85). Catalysed by 3-isopropylmalate dehydrogenase: leuB (SR908_03010).

[Further reactions]
Pyruvate => (S)-2-Acetolactate. (S)-2-Acetolactate + CO2 <=> 2 Pyruvate (R00226, EC 2.2.1.6). Catalysed by acetolactate synthase I/II/III large subunit: SR908_05190, SR908_09970, SR908_10235; acetolactate synthase I/III small subunit: ilvN (SR908_09975).
Itaconate <=> Itaconyl-CoA. ATP + Itaconate + CoA <=> ADP + Orthophosphate + Itaconyl-CoA (R02404, EC 6.2.1.5). Catalysed by succinyl-CoA synthetase alpha subunit: sucD (SR908_13770); succinyl-CoA synthetase beta subunit: sucC (SR908_13765).
(3S)-Citramalyl-CoA <=> Pyruvate. (3S)-Citramalyl-CoA <=> Acetyl-CoA + Pyruvate (R00237, EC 4.1.3.25). Catalysed by (S)-citramalyl-CoA lyase: SR908_08025.

[Compounds on the reference map, across all species]
Pyruvate; Acetyl-CoA; L-Glutamate; 2-Oxoglutarate; Acetate; Glyoxylate; Propanoyl-CoA; 2-Oxobutanoate; cis-Aconitate; Itaconate; Itaconyl-CoA; 4-Methylene-L-glutamate; (R)-Acetoin; (3S)-Citramalyl-CoA; 4-Methylene-L-glutamine; Mesaconate; 2-Methylmaleate; trans-Aconitate; (R)-2-Methylmalate; (S)-2-Methylmalate; 2-Hydroxyglutarate; Propanoyl phosphate; L-threo-3-Methylaspartate; (S)-2-Acetolactate; L-erythro-3-Methylmalyl-CoA; 2-Methylfumaryl-CoA; L-threo-3-Methylmalate; Methyloxaloacetate; D-threo-3-Methylmalate; D-erythro-3-Methylmalate; Parapyruvate; 4-Hydroxy-4-methylglutamate; 4-Methylene-2-oxoglutarate; 4-Methyl-L-glutamate; 2-Hydroxyparaconate

[Related pathways]
Glycolysis / Gluconeogenesis; Citrate cycle (TCA cycle); Alanine, aspartate and glutamate metabolism; Valine, leucine and isoleucine biosynthesis; Pyruvate metabolism; Propanoate metabolism; Nicotinate and nicotinamide metabolism
